EMBL GEMs Treponema primitia ZAS 1: Inorganic Ion Transport and Metabolism
Organism: Treponema primitia ZAS 1
27 reactions and 19 genes.
The model file names no subsystems; reactions are grouped by the subsystem or pathway that their identifiers have in BiGG, VMH, KEGG or MetaCyc, so a group may be only a fragment of its pathway.

1. Calcium / sodium antiporter (1:1)
   Calcium [cytosol] + Sodium [periplasm] ⇌ Sodium [cytosol] + Calcium [periplasm]

2. Cadmium (+2) transport in via permease (no H+)
   Cadmium [periplasm] → Cadmium [cytosol]
   Genes: WP_010259596.1

3. Chloride transport out via proton antiport (2:1) (periplasm)
   H+ [cytosol] + 2 Chloride [periplasm] → 2 Chloride [cytosol] + H+ [periplasm]
   Genes: WP_010256059.1

4. Cobalt transport in via permease (no H+)
   Co2+ [periplasm] → Co2+ [cytosol]
   Genes: WP_010259596.1

5. FMNH2-dependent monooxygenase (butanesulfonate), EC 1.14.14.5
   Butanesulfonate + Reduced FMN + O2 → Butanal + FMN + H+ + H2O + Sulfite  (cytosol)

6. Iron (II) transport via ABC system (periplasm)
   ATP [cytosol] + H2O [cytosol] + Fe2+ [periplasm] → ADP [cytosol] + Fe2+ [cytosol] + H+ [cytosol] + Phosphate [cytosol]
   Genes: WP_010253510.1

7. Iron (+2) transport in via permease (no H+)
   Fe2+ [periplasm] → Fe2+ [cytosol]
   Genes: WP_010259596.1

8. Fe-enterobactin transport via ABC system (periplasm), EC 3.6.3.34
   ATP [cytosol] + H2O [cytosol] + Fe-enterobactin [periplasm] → ADP [cytosol] + Fe-enterobactin [cytosol] + H+ [cytosol] + Phosphate [cytosol]

9. Fe-enterobactin reduction (Fe(III)-unloading)
   2 Fe-enterobactin + Reduced FMN → 2 Enterochelin + 2 Fe2+ + FMN + 2 H+  (cytosol)

10. Enterochelin transport (secretion periplasm)
   Enterochelin [periplasm] + H+ [periplasm] → H+ [cytosol] + Enterochelin [extracellular space]
   Genes: WP_010254005.1

11. Potassium transport in via proton symport (periplasm)
   H+ [periplasm] + Potassium [periplasm] → H+ [cytosol] + Potassium [cytosol]
   Genes: WP_026043430.1 or (WP_010253253.1 and WP_026043430.1)

12. Magnesium (Mg+2) ABC transporter (ubtake, periplasm), EC 3.6.3.2
   ATP [cytosol] + H2O [cytosol] + Magnesium [periplasm] → ADP [cytosol] + H+ [cytosol] + Magnesium [cytosol] + Phosphate [cytosol]
   Genes: WP_010257888.1

13. Manganese transport in via permease (no H+)
   Mn2+ [periplasm] → Mn2+ [cytosol]
   Genes: WP_010259596.1

14. Molybdate transport via ABC system (periplasm), EC 3.6.3.29
   ATP [cytosol] + H2O [cytosol] + Molybdate [periplasm] → ADP [cytosol] + H+ [cytosol] + Molybdate [cytosol] + Phosphate [cytosol]
   Genes: WP_010261610.1 and WP_010261618.1

15. Sodium transport out via proton antiport (cytoplasm to periplasm)
   Sodium [cytosol] + H+ [periplasm] → H+ [cytosol] + Sodium [periplasm]
   Genes: WP_010254566.1

16. Ammonia reversible transport (periplasm)
   Ammonium [periplasm] ⇌ Ammonium [cytosol]
   Genes: none (spontaneous)

17. Salmochelin S4 Fe III transport via ABC system periplasm
   ATP [cytosol] + H2O [cytosol] + Salmochelin-S4-Fe-III [periplasm] → ADP [cytosol] + H+ [cytosol] + Phosphate [cytosol] + Salmochelin-S4-Fe-III [cytosol]

18. Salmochelin S4 Fe III reduction Fe III unloading
   Reduced FMN + 2 Salmochelin-S4-Fe-III → 2 Fe2+ + FMN + 2 H+ + 2 Salmochelin-S4  (cytosol)

19. Salmochelin S4 transport secretion periplasm
   H+ [periplasm] + Salmochelin-S4 [periplasm] → H+ [cytosol] + Salmochelin-S4 [extracellular space]

20. Sulfate transport in via proton symport (periplasm to cytoplasm)
   H+ [periplasm] + Sulfate [periplasm] → H+ [cytosol] + Sulfate [cytosol]
   Genes: WP_010263854.1

21. Copper (Cu+2) ABC transporter (periplasm), EC 3.6.3.4
   ATP [cytosol] + Cu2+ [cytosol] + H2O [cytosol] → ADP [cytosol] + H+ [cytosol] + Phosphate [cytosol] + Cu2+ [periplasm]
   Genes: WP_010258639.1

22. Copper transport in via permease (no H+)
   Cu2+ [periplasm] → Cu2+ [cytosol]
   Genes: WP_010259596.1

23. Nickle (Ni+2) transport out via proton antiport (periplasm)
   Nickel [cytosol] + H+ [periplasm] → H+ [cytosol] + Nickel [periplasm]

24. Nickel transport via ABC system (uptake, periplasm), EC 3.6.3.24
   ATP [cytosol] + H2O [cytosol] + Nickel [periplasm] → ADP [cytosol] + H+ [cytosol] + Nickel [cytosol] + Phosphate [cytosol]
   Genes: WP_010254489.1 and WP_010254491.1 and WP_010254495.1

25. Zinc (Zn+2) ABC transporter, efflux (periplasm), EC 3.6.3.5
   ATP [cytosol] + H2O [cytosol] + Zinc [cytosol] → ADP [cytosol] + H+ [cytosol] + Phosphate [cytosol] + Zinc [periplasm]
   Genes: WP_010263567.1

26. Zinc transport in via permease (no H+)
   Zinc [periplasm] → Zinc [cytosol]
   Genes: WP_010259596.1

27. Zinc (Zn+2) transport via ABC system (periplasm), EC 3.6.3.5
   ATP [cytosol] + H2O [cytosol] + Zinc [periplasm] → ADP [cytosol] + H+ [cytosol] + Phosphate [cytosol] + Zinc [cytosol]
   Genes: WP_010260419.1 and WP_010260422.1 and WP_010260424.1

Genes: WP_010259596.1, WP_010256059.1, WP_010258639.1, WP_010253510.1, WP_010254005.1, WP_026043430.1, WP_010253253.1, WP_010257888.1, WP_010261610.1, WP_010261618.1, WP_010254566.1, WP_010254489.1, WP_010254491.1, WP_010254495.1, WP_010263854.1, WP_010263567.1, WP_010260419.1, WP_010260422.1, WP_010260424.1